Organism: Proteiniclasticum ruminis. Proteins placed by automatic annotation (unreviewed entries).

Sub-pathway: D-glyceraldehyde 3-phosphate and glycerone phosphate from D-glucose
Step 2 of 4: glucose-6-phosphate isomerase (EC 5.3.1.9). Genes: pgi (SAMN04488695_10442, A0A1I5B717)
  alpha-D-glucose 6-phosphate = beta-D-fructose 6-phosphate [RHEA:11816]
Step 3 of 4: diphosphate--fructose-6-phosphate 1-phosphotransferase (EC 2.7.1.90). Genes: pfp (SAMN04488695_102104, A0A1I4ZQR2), pfp (SAMN04488695_106108, A0A1I5CFU7)
  beta-D-fructose 6-phosphate + diphosphate = beta-D-fructose 1,6-bisphosphate + phosphate + H(+) [RHEA:13613]
Step 3 of 4: 6-phosphofructokinase (EC 2.7.1.11). Genes: pfkA (SAMN04488695_103220, A0A1I5AWK3), pfkA (SAMN04488695_11052, A0A1I5DQA2)
  beta-D-fructose 6-phosphate + ATP = beta-D-fructose 1,6-bisphosphate + ADP + H(+) [RHEA:16109]

Sub-pathway: D-glyceraldehyde 3-phosphate from glycerone phosphate
Step 1 of 1: triose-phosphate isomerase (EC 5.3.1.1). Genes: tpiA (SAMN04488695_101863, A0A1I4YZ74), SAMN04488695_104189 (A0A1I5BFZ2)
  D-glyceraldehyde 3-phosphate = dihydroxyacetone phosphate [RHEA:18585]

Sub-pathway: pyruvate from D-glyceraldehyde 3-phosphate
Step 2 of 5: phosphoglycerate kinase (EC 2.7.2.3). Genes: pgk (SAMN04488695_101864, A0A1I4YZC2)
  (2R)-3-phosphoglycerate + ATP = (2R)-3-phospho-glyceroyl phosphate + ADP [RHEA:14801]
Step 3 of 5: phosphoglycerate mutase (2,3-diphosphoglycerate-dependent) (EC 5.4.2.11); phosphoglycerate mutase (2,3-diphosphoglycerate-independent) (EC 5.4.2.12). Genes: gpmI (SAMN04488695_101862, A0A1I4YZ72)
  (2R)-2-phosphoglycerate = (2R)-3-phosphoglycerate [RHEA:15901]
Step 4 of 5: phosphopyruvate hydratase (EC 4.2.1.11). Genes: eno (SAMN04488695_101861, A0A1G8H2G0)
  (2R)-2-phosphoglycerate = phosphoenolpyruvate + H2O [RHEA:10164]
Step 5 of 5: pyruvate kinase (EC 2.7.1.40). Genes: SAMN04488695_11053 (A0A1I5DQE0)
  pyruvate + ATP = phosphoenolpyruvate + ADP + H(+) [RHEA:18157]

Pathway: glycolysis (carbohydrate degradation) in Proteiniclasticum ruminis.
